# Phytohormone action > auxin > conjugation and degradation > indole-3-acetic acid carboxyl methyltransferase (MES17)

Organism: Allium sativum
Source: MapMan bin assignment (PLAZA 5.0)

Genes assigned to this bin (2):
- Asa2G02001
- Asa7G06777

Identifier: 11.2.3.2
Parent bin: Phytohormone action > auxin > conjugation and degradation
